Organism: Streptomyces triticirhizae. Proteins placed by automatic annotation (unreviewed entries).

Member: purine-nucleoside phosphorylase (EC 2.4.2.1). Genes: EBN88_07250 (A0A3M2M1C0)
  a purine D-ribonucleoside + phosphate = a purine nucleobase + alpha-D-ribose 1-phosphate [RHEA:19805]
Member: purine-nucleoside phosphorylase (EC 2.4.2.1). Genes: EBN88_02935 (A0A3M2M7T9)
  a purine 2'-deoxy-D-ribonucleoside + phosphate = a purine nucleobase + 2-deoxy-alpha-D-ribose 1-phosphate [RHEA:36431]

Pathway: purine nucleoside salvage (purine metabolism) in Streptomyces triticirhizae.
